Organism: Sediminicurvatus halobius. Proteins placed by automatic annotation (unreviewed entries).

Sub-pathway: 3-deoxy-D-manno-octulosonate from D-ribulose 5-phosphate
Step 2 of 3: 3-deoxy-8-phosphooctulonate synthase (EC 2.5.1.55). Genes: kdsA (DEM34_06925, A0A2U2N4F5)
  D-arabinose 5-phosphate + phosphoenolpyruvate + H2O = 3-deoxy-alpha-D-manno-2-octulosonate-8-phosphate + phosphate [RHEA:14053]

Pathway: 3-deoxy-D-manno-octulosonate biosynthesis (carbohydrate biosynthesis) in Sediminicurvatus halobius.
